Threonine biosynthesis in Mycobacteroides abscessus ATCC 19977

Genome GCF_000069185.1 (Actinomycetota); 3 of 3 orthologous groups present.

- ThrB, Homoserine kinase (COG0083; EC 2.7.1.39): MAB_RS07405 (WP_005110130.1, 306 aa)
- SrkA, Homoserine kinase (COG2334; EC 2.7.1.39): MAB_RS04965 (WP_005113365.1, 338 aa)
- ThrC, Threonine synthase (COG0498; EC 4.2.3.1): MAB_RS07400 (WP_005110129.1, 355 aa)
